Regulon: Bradi4g35670 targets
Species: Brachypodium distachyon
Database: PlantRegMap
Method: promoter scan with the factor's binding motif, no further support

Genes with the motif in their promoter (861):
Bradi1g01030, Bradi1g01174, Bradi1g01900, Bradi1g01936, Bradi1g02260, Bradi1g02361, Bradi1g02510, Bradi1g02570, Bradi1g02720, Bradi1g03250, Bradi1g03520, Bradi1g03530, Bradi1g03550, Bradi1g03720, Bradi1g03780, Bradi1g03827, Bradi1g04140, Bradi1g04330, Bradi1g04870, Bradi1g05328, Bradi1g05467, Bradi1g05490, Bradi1g05610, Bradi1g05950, Bradi1g06090,
Bradi1g06270, Bradi1g06320, Bradi1g06580, Bradi1g06590, Bradi1g06636, Bradi1g06800, Bradi1g09010, Bradi1g10540, Bradi1g10660, Bradi1g11010, Bradi1g11390, Bradi1g11630, Bradi1g11837, Bradi1g11940, Bradi1g12090, Bradi1g12180, Bradi1g12477, Bradi1g13995, Bradi1g14346, Bradi1g14425, Bradi1g15030, Bradi1g15410, Bradi1g15470, Bradi1g15857, Bradi1g15920,
Bradi1g16880, Bradi1g16920, Bradi1g17090, Bradi1g17210, Bradi1g17590, Bradi1g18210, Bradi1g18295, Bradi1g19310, Bradi1g19340, Bradi1g19627, Bradi1g20100, Bradi1g21087, Bradi1g21380, Bradi1g21990, Bradi1g22290, Bradi1g22490, Bradi1g22607, Bradi1g22781, Bradi1g22940, Bradi1g22980, Bradi1g23640, Bradi1g23832, Bradi1g23836, Bradi1g23975, Bradi1g24793,
Bradi1g25530, Bradi1g26744, Bradi1g26746, Bradi1g26771, Bradi1g27153, Bradi1g27170, Bradi1g27210, Bradi1g27841, Bradi1g28205, Bradi1g28710, Bradi1g28790, Bradi1g28795, Bradi1g29022, Bradi1g29611, Bradi1g29622, Bradi1g29740, Bradi1g29800, Bradi1g29947, Bradi1g30040, Bradi1g30400, Bradi1g30797, Bradi1g31050, Bradi1g31640, Bradi1g32747, Bradi1g32757,
Bradi1g33595, Bradi1g33810, Bradi1g34087, Bradi1g34844, Bradi1g35173, Bradi1g35930, Bradi1g36230, Bradi1g37210, Bradi1g37307, Bradi1g37890, Bradi1g38321, Bradi1g38680, Bradi1g38889, Bradi1g41855, Bradi1g42180, Bradi1g42700, Bradi1g42800, Bradi1g42946, Bradi1g43220, Bradi1g43252, Bradi1g43455, Bradi1g44422, Bradi1g44665, Bradi1g44675, Bradi1g45040,
Bradi1g45170, Bradi1g45193, Bradi1g45210, Bradi1g45886, Bradi1g45970, Bradi1g46200, Bradi1g46440, Bradi1g47067, Bradi1g47310, Bradi1g47340, Bradi1g47350, Bradi1g48041, Bradi1g48173, Bradi1g48320, Bradi1g49047, Bradi1g49050, Bradi1g49497, Bradi1g49550, Bradi1g49670, Bradi1g49950, Bradi1g49960, Bradi1g50135, Bradi1g50140, Bradi1g50313, Bradi1g50320,
Bradi1g50520, Bradi1g50567, Bradi1g51040, Bradi1g51520, Bradi1g51530, Bradi1g51595, Bradi1g51687, Bradi1g51890, Bradi1g52110, Bradi1g52210, Bradi1g52230, Bradi1g52280, Bradi1g52285, Bradi1g52390, Bradi1g52400, Bradi1g52440, Bradi1g52620, Bradi1g52621, Bradi1g53085, Bradi1g53650, Bradi1g54680, Bradi1g54787, Bradi1g54817, Bradi1g55000, Bradi1g55250,
Bradi1g55272, Bradi1g55317, Bradi1g55492, Bradi1g55510, Bradi1g55822, Bradi1g56095, Bradi1g56500, Bradi1g56510, Bradi1g56520, Bradi1g56780, Bradi1g57040, Bradi1g57457, Bradi1g57740, Bradi1g57745, Bradi1g57860, Bradi1g58080, Bradi1g58105, Bradi1g58190, Bradi1g58702, Bradi1g58852, Bradi1g59130, Bradi1g59190, Bradi1g59250, Bradi1g59850, Bradi1g59902,
Bradi1g60006, Bradi1g60470, Bradi1g60500, Bradi1g60882, Bradi1g61350, Bradi1g61771, Bradi1g62350, Bradi1g63350, Bradi1g63446, Bradi1g63829, Bradi1g64180, Bradi1g65700, Bradi1g65961, Bradi1g66290, Bradi1g66790, Bradi1g66800, Bradi1g68367, Bradi1g68600, Bradi1g68620, Bradi1g68910, Bradi1g68918, Bradi1g69370, Bradi1g69463, Bradi1g70080, Bradi1g70160,
Bradi1g70220, Bradi1g70460, Bradi1g72485, Bradi1g72550, Bradi1g73310, Bradi1g73380, Bradi1g73870, Bradi1g74279, Bradi1g74990, Bradi1g75310, Bradi1g75470, Bradi1g75750, Bradi1g76314, Bradi1g76321, Bradi1g76716, Bradi1g77952, Bradi1g77955, Bradi1g78255, Bradi1g78400, Bradi2g00350, Bradi2g00430, Bradi2g00443, Bradi2g00560, Bradi2g00570, Bradi2g00787,
Bradi2g01570, Bradi2g02340, Bradi2g02984, Bradi2g02990, Bradi2g03108, Bradi2g03480, Bradi2g03550, Bradi2g04680, Bradi2g04690, Bradi2g05102, Bradi2g05177, Bradi2g05246, Bradi2g05890, Bradi2g06130, Bradi2g06790, Bradi2g07430, Bradi2g07543, Bradi2g07890, Bradi2g08430, Bradi2g09085, Bradi2g09380, Bradi2g10370, Bradi2g10950, Bradi2g11216, Bradi2g12010,
Bradi2g12228, Bradi2g12390, Bradi2g12920, Bradi2g12980, Bradi2g13540, Bradi2g13560, Bradi2g13840, Bradi2g13856, Bradi2g14101, Bradi2g14640, Bradi2g15983, Bradi2g17330, Bradi2g17371, Bradi2g17451, Bradi2g17490, Bradi2g17868, Bradi2g18142, Bradi2g18220, Bradi2g18491, Bradi2g18530, Bradi2g18650, Bradi2g18660, Bradi2g18877, Bradi2g19230, Bradi2g19400,
Bradi2g19405, Bradi2g19730, Bradi2g19805, Bradi2g20010, Bradi2g20510, Bradi2g20780, Bradi2g21407, Bradi2g21750, Bradi2g21812, Bradi2g22170, Bradi2g22505, Bradi2g23070, Bradi2g23120, Bradi2g23193, Bradi2g23250, Bradi2g23435, Bradi2g23761, Bradi2g23996, Bradi2g24880, Bradi2g25030, Bradi2g25076, Bradi2g25078, Bradi2g25390, Bradi2g25790, Bradi2g26010,
Bradi2g26121, Bradi2g26216, Bradi2g26958, Bradi2g27440, Bradi2g27862, Bradi2g27900, Bradi2g28400, Bradi2g28680, Bradi2g30220, Bradi2g30552, Bradi2g31270, Bradi2g32210, Bradi2g32240, Bradi2g32410, Bradi2g33886, Bradi2g34110, Bradi2g34460, Bradi2g34687, Bradi2g35090, Bradi2g35100, Bradi2g35140, Bradi2g35461, Bradi2g35547, Bradi2g35641, Bradi2g35707,
Bradi2g35950, Bradi2g36000, Bradi2g36340, Bradi2g36410, Bradi2g36417, Bradi2g36640, Bradi2g36862, Bradi2g36910, Bradi2g37305, Bradi2g37350, Bradi2g37366, Bradi2g37487, Bradi2g37770, Bradi2g38250, Bradi2g38615, Bradi2g39041, Bradi2g39103, Bradi2g39115, Bradi2g39310, Bradi2g39530, Bradi2g40000, Bradi2g40110, Bradi2g40500, Bradi2g40530, Bradi2g41270,
Bradi2g41696, Bradi2g41741, Bradi2g41807, Bradi2g42580, Bradi2g42633, Bradi2g43050, Bradi2g43062, Bradi2g43851, Bradi2g43854, Bradi2g43890, Bradi2g44165, Bradi2g44290, Bradi2g44450, Bradi2g44864, Bradi2g45786, Bradi2g45983, Bradi2g46350, Bradi2g46670, Bradi2g46800, Bradi2g47160, Bradi2g47474, Bradi2g47510, Bradi2g47520, Bradi2g47780, Bradi2g47980,
Bradi2g48210, Bradi2g49291, Bradi2g51360, Bradi2g51417, Bradi2g51510, Bradi2g51670, Bradi2g52530, Bradi2g53411, Bradi2g53450, Bradi2g53661, Bradi2g53780, Bradi2g54817, Bradi2g54900, Bradi2g56190, Bradi2g56380, Bradi2g56500, Bradi2g57250, Bradi2g57664, Bradi2g57770, Bradi2g58016, Bradi2g58830, Bradi2g58850, Bradi2g59047, Bradi2g59127, Bradi2g59180,
Bradi2g59191, Bradi2g59802, Bradi2g60620, Bradi2g61400, Bradi2g61410, Bradi2g61980, Bradi2g62587, Bradi2g62591, Bradi3g00300, Bradi3g00540, Bradi3g00690, Bradi3g00960, Bradi3g01240, Bradi3g01270, Bradi3g01620, Bradi3g02000, Bradi3g02890, Bradi3g02900, Bradi3g03120, Bradi3g03150, Bradi3g03360, Bradi3g03526, Bradi3g03760, Bradi3g04630, Bradi3g04640,
Bradi3g04975, Bradi3g05590, Bradi3g05670, Bradi3g05697, Bradi3g05800, Bradi3g05880, Bradi3g06000, Bradi3g06095, Bradi3g06150, Bradi3g06472, Bradi3g06525, Bradi3g06546, Bradi3g06830, Bradi3g06840, Bradi3g07140, Bradi3g07897, Bradi3g10370, Bradi3g10730, Bradi3g10737, Bradi3g10773, Bradi3g11460, Bradi3g11512, Bradi3g11583, Bradi3g12590, Bradi3g13450,
Bradi3g13494, Bradi3g14170, Bradi3g14590, Bradi3g14778, Bradi3g14800, Bradi3g15570, Bradi3g16103, Bradi3g16750, Bradi3g16820, Bradi3g17320, Bradi3g17322, Bradi3g17722, Bradi3g17770, Bradi3g17956, Bradi3g17960, Bradi3g18500, Bradi3g18652, Bradi3g18654, Bradi3g19405, Bradi3g19477, Bradi3g19830, Bradi3g19850, Bradi3g19875, Bradi3g20965, Bradi3g21287,
Bradi3g21360, Bradi3g21461, Bradi3g21463, Bradi3g21565, Bradi3g21630, Bradi3g22437, Bradi3g22502, Bradi3g22560, Bradi3g22600, Bradi3g22680, Bradi3g23040, Bradi3g23167, Bradi3g23380, Bradi3g24425, Bradi3g24667, Bradi3g27110, Bradi3g27244, Bradi3g27570, Bradi3g27753, Bradi3g27973, Bradi3g28003, Bradi3g28320, Bradi3g28390, Bradi3g28583, Bradi3g28920,
Bradi3g29104, Bradi3g29333, Bradi3g29700, Bradi3g29810, Bradi3g29990, Bradi3g30277, Bradi3g30580, Bradi3g30647, Bradi3g31520, Bradi3g32140, Bradi3g32382, Bradi3g32510, Bradi3g32620, Bradi3g32793, Bradi3g32910, Bradi3g33500, Bradi3g34000, Bradi3g34127, Bradi3g34524, Bradi3g34670, Bradi3g34721, Bradi3g34780, Bradi3g35390, Bradi3g35430, Bradi3g35510,
Bradi3g35590, Bradi3g35830, Bradi3g35990, Bradi3g37290, Bradi3g37825, Bradi3g38020, Bradi3g38325, Bradi3g38870, Bradi3g38980, Bradi3g40190, Bradi3g40230, Bradi3g40900, Bradi3g41180, Bradi3g41190, Bradi3g41850, Bradi3g42716, Bradi3g43330, Bradi3g43470, Bradi3g43692, Bradi3g43810, Bradi3g43890, Bradi3g44526, Bradi3g44770, Bradi3g45290, Bradi3g45530,
Bradi3g45643, Bradi3g45930, Bradi3g46080, Bradi3g46470, Bradi3g46657, Bradi3g46728, Bradi3g46737, Bradi3g47580, Bradi3g47820, Bradi3g48060, Bradi3g48965, Bradi3g48990, Bradi3g49050, Bradi3g50172, Bradi3g50320, Bradi3g50960, Bradi3g51040, Bradi3g51090, Bradi3g51182, Bradi3g51680, Bradi3g51990, Bradi3g52000, Bradi3g52102, Bradi3g52447, Bradi3g52695,
Bradi3g54090, Bradi3g54160, Bradi3g54380, Bradi3g54940, Bradi3g55237, Bradi3g55490, Bradi3g55780, Bradi3g55790, Bradi3g55890, Bradi3g55900, Bradi3g55905, Bradi3g56035, Bradi3g56490, Bradi3g56720, Bradi3g57342, Bradi3g57380, Bradi3g57400, Bradi3g58040, Bradi3g59470, Bradi3g59577, Bradi3g59670, Bradi3g59711, Bradi3g59970, Bradi3g60050, Bradi3g60352,
Bradi3g60820, Bradi3g61050, Bradi4g00651, Bradi4g00940, Bradi4g02000, Bradi4g02500, Bradi4g02570, Bradi4g02740, Bradi4g03160, Bradi4g03293, Bradi4g03530, Bradi4g03571, Bradi4g03680, Bradi4g04132, Bradi4g04495, Bradi4g05310, Bradi4g05390, Bradi4g05484, Bradi4g05690, Bradi4g05856, Bradi4g05897, Bradi4g06700, Bradi4g06942, Bradi4g07070, Bradi4g07085,
Bradi4g07160, Bradi4g07470, Bradi4g08465, Bradi4g08795, Bradi4g09306, Bradi4g09437, Bradi4g09920, Bradi4g09963, Bradi4g10101, Bradi4g10280, Bradi4g10387, Bradi4g10550, Bradi4g10660, Bradi4g10690, Bradi4g10961, Bradi4g10980, Bradi4g11036, Bradi4g11500, Bradi4g11651, Bradi4g12120, Bradi4g12131, Bradi4g13219, Bradi4g15000, Bradi4g15360, Bradi4g16000,
Bradi4g16065, Bradi4g16136, Bradi4g16426, Bradi4g16750, Bradi4g16920, Bradi4g16950, Bradi4g17060, Bradi4g17300, Bradi4g18170, Bradi4g18252, Bradi4g18363, Bradi4g18945, Bradi4g18950, Bradi4g19168, Bradi4g21641, Bradi4g22195, Bradi4g22715, Bradi4g22760, Bradi4g23268, Bradi4g23640, Bradi4g24180, Bradi4g24463, Bradi4g24650, Bradi4g25342, Bradi4g25797,
Bradi4g25930, Bradi4g25990, Bradi4g25998, Bradi4g26076, Bradi4g26125, Bradi4g26130, Bradi4g26270, Bradi4g26750, Bradi4g26790, Bradi4g27376, Bradi4g27421, Bradi4g28229, Bradi4g28292, Bradi4g28633, Bradi4g28711, Bradi4g28966, Bradi4g29250, Bradi4g29280, Bradi4g29310, Bradi4g29436, Bradi4g29830, Bradi4g30260, Bradi4g30325, Bradi4g30330, Bradi4g30527,
Bradi4g30660, Bradi4g31060, Bradi4g31150, Bradi4g31417, Bradi4g31540, Bradi4g32280, Bradi4g32500, Bradi4g32846, Bradi4g33020, Bradi4g33168, Bradi4g33200, Bradi4g33420, Bradi4g33820, Bradi4g33910, Bradi4g34207, Bradi4g34360, Bradi4g34450, Bradi4g35296, Bradi4g35310, Bradi4g35557, Bradi4g35880, Bradi4g35930, Bradi4g35950, Bradi4g36085, Bradi4g36160,
Bradi4g36290, Bradi4g36740, Bradi4g37715, Bradi4g37950, Bradi4g37960, Bradi4g38170, Bradi4g38200, Bradi4g38210, Bradi4g38740, Bradi4g39100, Bradi4g39137, Bradi4g39540, Bradi4g39640, Bradi4g39790, Bradi4g40040, Bradi4g40327, Bradi4g41340, Bradi4g41488, Bradi4g41509, Bradi4g41580, Bradi4g41696, Bradi4g41820, Bradi4g42132, Bradi4g42560, Bradi4g42890,
Bradi4g43061, Bradi4g43650, Bradi4g44320, Bradi4g44420, Bradi4g44797, Bradi4g45030, Bradi4g45100, Bradi4g45325, Bradi4g45420, Bradi5g00460, Bradi5g00580, Bradi5g01060, Bradi5g01280, Bradi5g01760, Bradi5g02214, Bradi5g02400, Bradi5g02815, Bradi5g03075, Bradi5g04540, Bradi5g04725, Bradi5g05158, Bradi5g05228, Bradi5g06187, Bradi5g06242, Bradi5g06447,
Bradi5g06628, Bradi5g07330, Bradi5g07430, Bradi5g07666, Bradi5g07870, Bradi5g08107, Bradi5g08363, Bradi5g08372, Bradi5g08626, Bradi5g08707, Bradi5g08813, Bradi5g08816, Bradi5g08820, Bradi5g08857, Bradi5g08865, Bradi5g08868, Bradi5g08980, Bradi5g09290, Bradi5g09557, Bradi5g10348, Bradi5g10432, Bradi5g10440, Bradi5g10670, Bradi5g10896, Bradi5g11340,
Bradi5g11360, Bradi5g11887, Bradi5g11916, Bradi5g12060, Bradi5g12547, Bradi5g12697, Bradi5g12810, Bradi5g12914, Bradi5g13330, Bradi5g13850, Bradi5g16807, Bradi5g16896, Bradi5g17360, Bradi5g18480, Bradi5g19831, Bradi5g20150, Bradi5g20757, Bradi5g20940, Bradi5g21612, Bradi5g22100, Bradi5g23307, Bradi5g23380, Bradi5g24311, Bradi5g24507, Bradi5g24512,
Bradi5g25070, Bradi5g25152, Bradi5g25460, Bradi5g25767, Bradi5g25860, Bradi5g26047, Bradi5g26060, Bradi5g26140, Bradi5g26830, Bradi5g27280, Bradi5g27580
